Histidine biosynthesis in Thermobacillus composti KWC4

Genome GCF_000227705.2 (Bacilli); 10 of 11 orthologous groups present.

- PrsA, Phosphoribosylpyrophosphate synthetase (COG0462; EC 2.7.6.1): THECO_RS17015 (WP_015256266.1, 316 aa)
- HisG, ATP phosphoribosyltransferase (COG0040; EC 2.4.2.17): THECO_RS17050 (WP_015256273.1, 212 aa)
- HisI2, Phosphoribosyl-ATP pyrophosphohydrolase (COG0140; EC 3.6.1.31): THECO_RS17025 (WP_015256268.1, 220 aa)
- HisI1, Phosphoribosyl-AMP cyclohydrolase (COG0139; EC 3.5.4.19): THECO_RS17025 (WP_015256268.1, 220 aa)
- HisA, Phosphoribosylformimino-5-aminoimidazole carboxamide ribonucleotide (ProFAR) isomerase (COG0106; EC 5.3.1.16): THECO_RS07320 (WP_015254406.1, 255 aa)
- HisF, Imidazole glycerol-phosphate, synthase subunit (COG0107; EC 4.3.2.10): THECO_RS17030 (WP_015256269.1, 252 aa)
- HisH, Imidazole glycerol-phosphate synthase, glutamine amidotransferase subunit (COG0118; EC 4.3.2.10): THECO_RS17035 (WP_015256270.1, 207 aa)
- HisB2, Imidazole glycerol-phosphate dehydratase (COG0131; EC 4.2.1.19): THECO_RS17040 (WP_015256271.1, 199 aa)
- HIS2, Histidinol phosphatase, PHP family (COG1387; EC 3.1.3.15): THECO_RS13205 (WP_041854459.1, 269 aa), THECO_RS17020 (WP_015256267.1, 268 aa)
- HisD, Histidinol dehydrogenase (COG0141; EC 1.1.1.23): THECO_RS17045 (WP_015256272.1, 436 aa)
Not found in this genome: HisB1/GmhB (COG0241)
